One subsystem of EMBL GEMs Mycoplasma iowae 695, a genome-scale metabolic model of Mycoplasma iowae 695: 10 reactions and 6 genes.
The model file names no subsystems; reactions are grouped by the subsystem or pathway that their identifiers have in BiGG, VMH, KEGG or MetaCyc, so a group may be only a fragment of its pathway.

1. Glucose 6 phosphate isomerase, EC 5.3.1.9
   D-Glucose 6-phosphate <-> Beta D glucose 6 phosphate  (cytosol)
   Genes: EXC57_RS01475

2. Phosphogluconate dehydrogenase, EC 1.1.1.44
   6-Phospho-D-gluconate + NADP+ -> CO2 + NADPH + D-Ribulose 5-phosphate  (cytosol)
   Genes: gnd

3. Ribulose 5-phosphate 3-epimerase, EC 5.1.3.1
   D-Ribulose 5-phosphate <-> D-Xylulose 5-phosphate  (cytosol)
   Genes: EXC57_RS00410

4. Transketolase, EC 2.2.1.1
   Alpha-D-Ribose 5-phosphate + D-Xylulose 5-phosphate <-> Glyceraldehyde 3-phosphate + Sedoheptulose 7-phosphate  (cytosol)
   Genes: tkt

5. Transaldolase, EC 2.2.1.2
   Glyceraldehyde 3-phosphate + Sedoheptulose 7-phosphate <-> D-Erythrose 4-phosphate + D-Fructose 6-phosphate  (cytosol)

6. Sedoheptulose 1,7-bisphosphate D-glyceraldehyde-3-phosphate-lyase, EC 4.1.2.13
   Sedoheptulose 1,7-bisphosphate <-> Dihydroxyacetone phosphate + D-Erythrose 4-phosphate  (cytosol)

7. Transketolase, EC 2.2.1.1
   D-Erythrose 4-phosphate + D-Xylulose 5-phosphate <-> D-Fructose 6-phosphate + Glyceraldehyde 3-phosphate  (cytosol)
   Genes: tkt

8. Phosphofructokinase (s7p), EC 2.7.1.11
   ATP + Sedoheptulose 7-phosphate -> ADP + H+ + Sedoheptulose 1,7-bisphosphate  (cytosol)
   Genes: WP_004025279.1

9. Sedoheptulose-bisphosphatase, EC 3.1.3.37
   H2O + Sedoheptulose 1,7-bisphosphate -> Phosphate + Sedoheptulose 7-phosphate  (cytosol)

10. Ribose-5-phosphate isomerase, EC 5.3.1.6
   Alpha-D-Ribose 5-phosphate <-> D-Ribulose 5-phosphate  (cytosol)
   Genes: EXC57_RS01510

Subsystem: Pentose phosphate pathway